A KEGG organism pathway
Organism: Alteromonas australica H 17 (Prokaryotes > Bacteria > other Gammaproteobacteria > Alteromonas)
Projected from a reference pathway through KEGG orthologs, so not all of it need apply to this organism.

Reaction sequence 1 (genes listed for only part of it):
1. D-Glucose 1-phosphate => UDP-glucose. UTP + D-Glucose 1-phosphate <=> Diphosphate + UDP-glucose (R00289, EC 2.7.7.9). Catalysed by UTP--glucose-1-phosphate uridylyltransferase: EP13_04660.
2. UDP-glucose => Amylose. Reaction R00292. No gene is listed for this step.
3. From the substrate of step 1: D-Glucose 1-phosphate => ADP-glucose. ATP + D-Glucose 1-phosphate <=> Diphosphate + ADP-glucose (R00948, EC 2.7.7.27). Catalysed by glucose-1-phosphate adenylyltransferase: glgC (EP13_08290).
4. ADP-glucose => Amylose. ADP-glucose + Amylose <=> ADP + Amylose (R02421, EC 2.4.1.21). Catalysed by starch synthase: EP13_01275.
5. Amylose <=> Starch (R02110, EC 2.4.1.18). Catalysed by 1,4-alpha-glucan branching enzyme: EP13_11460.

Reaction sequence 2:
1. Starch => D-Glucose 1-phosphate. Starch + Orthophosphate <=> Amylose + D-Glucose 1-phosphate (R02111, EC 2.4.1.1). Catalysed by glycogen phosphorylase: EP13_07765; 4-alpha-glucanotransferase: EP13_11465; pullulanase: EP13_09605.
2. D-Glucose 1-phosphate <=> D-Glucose 6-phosphate (R08639, EC 5.4.2.2). Catalysed by phosphoglucomutase: EP13_07760.

Further reactions:
- Starch => Maltodextrin. Starch + n H2O <=> (n+1) Maltodextrin (R11261, EC 3.2.1.68). Catalysed by isoamylase: EP13_11455.
- D-Glucose => D-Glucose 6-phosphate. ATP + D-Glucose <=> ADP + D-Glucose 6-phosphate (R00299, EC 2.7.1.2). Catalysed by glucokinase: glk (EP13_11490).
- D-Glucose 6-phosphate <=> D-Fructose 6-phosphate (R00771, EC 5.3.1.9). Catalysed by glucose-6-phosphate isomerase: EP13_14735.
- alpha,alpha-Trehalose => alpha,alpha'-Trehalose 6-phosphate. alpha,alpha-Trehalose + Protein N(pi)-phospho-L-histidine <=> alpha,alpha'-Trehalose 6-phosphate + Protein histidine (R02780, EC 2.7.1.201). Catalysed by sugar PTS system EIIA component: EP13_07810.
- Cellobiose => D-Glucose. Cellobiose + H2O <=> 2 D-Glucose (R00306, EC 3.2.1.21). Catalysed by beta-glucosidase: EP13_17725; beta-glucosidase: EP13_17665, EP13_19070.
- Cellodextrin => Cellobiose + D-Glucose. Cellodextrin + (n-2) H2O <=> (n-2) D-Glucose + Cellobiose (R02887, EC 3.2.1.21). Catalysed by beta-glucosidase: EP13_17725; beta-glucosidase: EP13_17665, EP13_19070.
- Maltose => Maltose 6'-phosphate. Protein N(pi)-phospho-L-histidine + Maltose <=> Protein histidine + Maltose 6'-phosphate (R04111, EC 2.7.1.208). Catalysed by sugar PTS system EIIA component: EP13_07810.
- Maltose => D-Glucose + Amylose. Amylose + n D-Glucose <=> n Maltose (R05196, EC 2.4.1.25). Catalysed by 4-alpha-glucanotransferase: EP13_11465.
- D-Fructose => D-Fructose 6-phosphate. ATP + D-Fructose <=> ADP + D-Fructose 6-phosphate (R00760, EC 2.7.1.4). Catalysed by fructokinase: EP13_17435.
- Sucrose <=> D-Fructose + D-Glucose 1-phosphate. Sucrose + Orthophosphate <=> D-Fructose + D-Glucose 1-phosphate (R00803, EC 2.4.1.7). Catalysed by sucrose phosphorylase: EP13_10745, EP13_13615.
- beta-D-Glucoside => D-Glucose. beta-D-Glucoside + H2O <=> D-Glucose + ROH (R03527, EC 3.2.1.21). Catalysed by beta-glucosidase: EP13_17725; beta-glucosidase: EP13_17665, EP13_19070.

The pathway described above: Starch and sucrose metabolism - Alteromonas australica H 17
KEGG pathway aal00500
Class: Metabolism > Carbohydrate metabolism

Modules complete in this genome:
- Glycogen degradation, glycogen => glucose-6P (M00855)
- Glycogen biosynthesis, glucose-1P => glycogen/starch (M00854)
